Thiamine diphosphate biosynthesis in Geotalea daltonii FRC-32

Class: Cofactor biosynthesis. Proteins placed by automatic annotation (unreviewed entries).

Sub-pathway: thiamine phosphate from 4-amino-2-methyl-5-diphosphomethylpyrimidine and 4-methyl-5-(2-phosphoethyl)-thiazole
Step 1 of 1: thiamine phosphate synthase (EC 2.5.1.3). Genes: thiE (Geob_1586, B9M5W3)
  2-(2-carboxy-4-methylthiazol-5-yl)ethyl phosphate + 4-amino-2-methyl-5-(diphosphooxymethyl)pyrimidine + 2 H(+) = thiamine phosphate + CO2 + diphosphate [RHEA:47848]
  4-methyl-5-(2-phosphooxyethyl)-thiazole + 4-amino-2-methyl-5-(diphosphooxymethyl)pyrimidine + H(+) = thiamine phosphate + diphosphate [RHEA:22328]
  2-[(2R,5Z)-2-carboxy-4-methylthiazol-5(2H)-ylidene]ethyl phosphate + 4-amino-2-methyl-5-(diphosphooxymethyl)pyrimidine + 2 H(+) = thiamine phosphate + CO2 + diphosphate [RHEA:47844]
Step 1 of 1: thiamine phosphate synthase (EC 2.5.1.3). Genes: thiD (Geob_1418, B9M4Q2)
  2-(2-carboxy-4-methylthiazol-5-yl)ethyl phosphate + 4-amino-2-methyl-5-(diphosphooxymethyl)pyrimidine + 2 H(+) = thiamine phosphate + CO2 + diphosphate [RHEA:47848]
  2-[(2R,5Z)-2-carboxy-4-methylthiazol-5(2H)-ylidene]ethyl phosphate + 4-amino-2-methyl-5-(diphosphooxymethyl)pyrimidine + 2 H(+) = thiamine phosphate + CO2 + diphosphate [RHEA:47844]
  4-methyl-5-(2-phosphooxyethyl)-thiazole + 4-amino-2-methyl-5-(diphosphooxymethyl)pyrimidine + H(+) = thiamine phosphate + diphosphate [RHEA:22328]

Sub-pathway: thiamine diphosphate from thiamine phosphate
Step 1 of 1: thiamine-phosphate kinase (EC 2.7.4.16). Genes: thiL (Geob_0905, B9M1X1)
  thiamine phosphate + ATP = thiamine diphosphate + ADP [RHEA:15913]

Not placed at a step:
Member: phosphomethylpyrimidine synthase (EC 4.1.99.17). Genes: thiC (Geob_1417, B9M4Q1)
  5-amino-1-(5-phospho-beta-D-ribosyl)imidazole + S-adenosyl-L-methionine = 4-amino-2-methyl-5-(phosphooxymethyl)pyrimidine + CO + 5'-deoxyadenosine + formate + L-methionine + 3 H(+) [RHEA:24840]
Member: thiazole synthase (EC 2.8.1.10). Genes: thiG (Geob_1587, B9M5W4)
  [ThiS sulfur-carrier protein]-C-terminal-Gly-aminoethanethioate + 2-iminoacetate + 1-deoxy-D-xylulose 5-phosphate = [ThiS sulfur-carrier protein]-C-terminal Gly-Gly + 2-[(2R,5Z)-2-carboxy-4-methylthiazol-5(2H)-ylidene]ethyl phosphate + 2 H2O + H(+) [RHEA:26297]
